DNA replication - Streptomyces tendae
KEGG pathway stee03030
Organism: Streptomyces tendae (Prokaryotes > Bacteria > Actinomycetota > Streptomyces)
Derived from the reference map by orthology, which does not show that the pathway is active here.
Only part of this genome's gene assignments is listed here.
Class: Genetic Information Processing > Replication and repair

Genes:
- ligA (F3L20_06700): DNA ligase (NAD+) [K01972; EC 6.5.1.2]
- dnaB (F3L20_31510): replicative DNA helicase [K02314; EC 5.6.2.3]
- polA (F3L20_23585): DNA polymerase I [K02335; EC 2.7.7.7]
- dnaE (F3L20_23880): DNA polymerase III subunit alpha [K02337; EC 2.7.7.7]
- holA (F3L20_26205): DNA polymerase III subunit delta [K02340; EC 2.7.7.7]
- F3L20_12665: 3'-5' exonuclease [K02342; EC 2.7.7.7]
- F3L20_25060: bifunctional RNase H/acid phosphatase [K22316; EC 3.1.26.4, 3.1.3.73]
